Tetrahydrofolate interconversion in Anhinga rufa

Class: One-carbon metabolism. Proteins placed by automatic annotation (unreviewed entries).

Member: glycine hydroxymethyltransferase (EC 2.1.2.1). Genes: Shmt1 (ANHRUF_R00275, A0A7L3GAF3)
  (6R)-5,10-methylene-5,6,7,8-tetrahydrofolate + glycine + H2O = (6S)-5,6,7,8-tetrahydrofolate + L-serine [RHEA:15481]
Member: methylenetetrahydrofolate reductase (NADPH) (EC 1.5.1.53); methylenetetrahydrofolate reductase [NAD(P)H] (EC 1.5.1.20). Genes: Mthfr (ANHRUF_R03251, A0A7L3G612)
  (6S)-5-methyl-5,6,7,8-tetrahydrofolate + NADP(+) = (6R)-5,10-methylene-5,6,7,8-tetrahydrofolate + NADPH + H(+) [RHEA:19817]
Other members. Genes: Shmt2 (ANHRUF_R09591, A0A7L3GQ13)
